MapMan bin: RNA biosynthesis > RNA polymerase III-dependent transcription > TFIIIb transcription factor complex > component BDP1
Species: Micromonas commoda
Database: MapMan bin assignment (PLAZA 5.0)
Identifier: 15.4.3.2
Parent bin: RNA biosynthesis > RNA polymerase III-dependent transcription > TFIIIb transcription factor complex

Genes assigned to this bin (1):
- MCO01G601
